Organism: Mus musculus (translated from human by orthology)
Evidence: text mining, prediction, high-throughput screens or automatic expansion of pathway diagrams; not curated as such by hand

Text-mined or predicted regulation:
1. Transcription factors without a cited paper, each regulates transcription of [this gene product]: Bcl11a, Bcl6, Bhlhe22, Crem, Ebf1, Erg, Fosl1, Foxo1, Gata6, Gtf2b, Hes1, Hoxa9, Max, Mycn, Myod1, Nfic, Nfkb1, Nr2f2, Pax5, Pou2f1, Rara, Runx3, Tcf12, Tcf3, Tcf7, Tead4, Terf1, Twist1, Yy1, Zc3h8, Znf318 [ReMap, DoRothEA confidence D]; Cebpa, Ctcf, Egr1, Esr1, Ets1, Fos, Foxa1, Gata2, Gata3, Hnf4a, Mitf, Tfap2c, Znf263 [PAZAR, DoRothEA confidence D]; Nr3c1 [ARACNe-GTEx, ReMap, DoRothEA confidence C]; Spi1, Stat1, Vdr [PAZAR, ReMap, DoRothEA confidence B]

Target: Plekha2
Identifier: Q9ERS5
Protein name: Pleckstrin homology domain-containing family A member 2